Pyridoxamine anabolism

Organism: Eragrostis curvula
Source: Plant Reactome R-ECU-1119303

Inferred computationally, by protein orthology, from the curated rice pathway; names of forms and residue numbers follow that pathway's proteins.

Part of: Cofactor biosyntheses

Steps:

(1) Pyridoxal kinase
Equation: ATP + PXL => ADP + PXLP
Compartment: cytosol
Catalysed by: Homologues of pyridoxal kinase (LOC_OS12G40830.1), pyridoxal kinase activity (EC 2.7.1.35)
Where:
  PXL = pyridoxal
  PXLP = pyridoxal 5'-phosphate(2-)
  Homologues of pyridoxal kinase (LOC_OS12G40830.1) = any of EJB05_54243, EJB05_00572

Members (2): EJB05_00572, EJB05_54243